L-threonine degradation via oxydo-reductase pathway in Pontibacillus marinus BH030004 = DSM 16465

Class: Amino-acid degradation. Proteins placed by automatic annotation (unreviewed entries).

Sub-pathway: glycine from L-threonine
Step 1 of 2: L-threonine 3-dehydrogenase (EC 1.1.1.103). Genes: tdh (N783_02050, A0A0A5FXQ2)
  L-threonine + NAD(+) = (2S)-2-amino-3-oxobutanoate + NADH + H(+) [RHEA:13161]
